IMP biosynthesis via de novo pathway in Desulforamulus reducens MI-1

Class: Purine metabolism. Proteins placed by automatic annotation (unreviewed entries).

Sub-pathway: IMP from 5-formamido-1-(5-phospho-D-ribosyl)imidazole-4-carboxamide
Step 1 of 1: IMP cyclohydrolase (EC 3.5.4.10); phosphoribosylaminoimidazolecarboxamide formyltransferase (EC 2.1.2.3). Genes: purH (Dred_2362, A4J719)
  IMP + H2O = 5-formamido-1-(5-phospho-D-ribosyl)imidazole-4-carboxamide [RHEA:18445]
  (6R)-10-formyltetrahydrofolate + 5-amino-1-(5-phospho-beta-D-ribosyl)imidazole-4-carboxamide = 5-formamido-1-(5-phospho-D-ribosyl)imidazole-4-carboxamide + (6S)-5,6,7,8-tetrahydrofolate [RHEA:22192]

Sub-pathway: N(1)-(5-phospho-D-ribosyl)glycinamide from 5-phospho-alpha-D-ribose 1-diphosphate
Step 1 of 2: amidophosphoribosyltransferase (EC 2.4.2.14). Genes: purF (Dred_2365, A4J722)
  5-phospho-beta-D-ribosylamine + L-glutamate + diphosphate = 5-phospho-alpha-D-ribose 1-diphosphate + L-glutamine + H2O [RHEA:14905]
Step 2 of 2: phosphoribosylamine--glycine ligase (EC 6.3.4.13). Genes: purD (Dred_2361, A4J718)
  5-phospho-beta-D-ribosylamine + glycine + ATP = N(1)-(5-phospho-beta-D-ribosyl)glycinamide + ADP + phosphate + H(+) [RHEA:17453]

Sub-pathway: N(2)-formyl-N(1)-(5-phospho-D-ribosyl)glycinamide from N(1)-(5-phospho-D-ribosyl)glycinamide (10-formyl THF route)
Step 1 of 1: phosphoribosylglycinamide formyltransferase 1 (EC 2.1.2.2). Genes: purN (Dred_2363, A4J720)
  N(1)-(5-phospho-beta-D-ribosyl)glycinamide + (6R)-10-formyltetrahydrofolate = N(2)-formyl-N(1)-(5-phospho-beta-D-ribosyl)glycinamide + (6S)-5,6,7,8-tetrahydrofolate + H(+) [RHEA:15053]

Sub-pathway: 5-amino-1-(5-phospho-D-ribosyl)imidazole from N(2)-formyl-N(1)-(5-phospho-D-ribosyl)glycinamide
Step 1 of 2: phosphoribosylformylglycinamidine synthase (EC 6.3.5.3). Genes: purL (Dred_2366, A4J723), purS (Dred_2368, A4J725)
  N(2)-formyl-N(1)-(5-phospho-beta-D-ribosyl)glycinamide + L-glutamine + ATP + H2O = 2-formamido-N(1)-(5-O-phospho-beta-D-ribosyl)acetamidine + L-glutamate + ADP + phosphate + H(+) [RHEA:17129]
Step 1 of 2: phosphoribosylformylglycinamidine synthase (EC 6.3.5.3); glutaminase (EC 3.5.1.2). Genes: purQ (Dred_2367, A4J724)
  N(2)-formyl-N(1)-(5-phospho-beta-D-ribosyl)glycinamide + L-glutamine + ATP + H2O = 2-formamido-N(1)-(5-O-phospho-beta-D-ribosyl)acetamidine + L-glutamate + ADP + phosphate + H(+) [RHEA:17129]
  L-glutamine + H2O = L-glutamate + NH4(+) [RHEA:15889]
Step 2 of 2: phosphoribosylformylglycinamidine cyclo-ligase (EC 6.3.3.1). Genes: purM (Dred_2364, A4J721)
  2-formamido-N(1)-(5-O-phospho-beta-D-ribosyl)acetamidine + ATP = 5-amino-1-(5-phospho-beta-D-ribosyl)imidazole + ADP + phosphate + H(+) [RHEA:23032]

Sub-pathway: 5-amino-1-(5-phospho-D-ribosyl)imidazole-4-carboxylate from 5-amino-1-(5-phospho-D-ribosyl)imidazole (N5-CAIR route)
Step 2 of 2: 5-(carboxyamino)imidazole ribonucleotide mutase (EC 5.4.99.18). Genes: purE (Dred_2371, A4J728)
  5-carboxyamino-1-(5-phospho-D-ribosyl)imidazole + H(+) = 5-amino-1-(5-phospho-D-ribosyl)imidazole-4-carboxylate [RHEA:13193]

Sub-pathway: 5-amino-1-(5-phospho-D-ribosyl)imidazole-4-carboxamide from 5-amino-1-(5-phospho-D-ribosyl)imidazole-4-carboxylate
Step 2 of 2: adenylosuccinate lyase (EC 4.3.2.2). Genes: Dred_2370 (A4J727)
  (2S)-2-[5-amino-1-(5-phospho-beta-D-ribosyl)imidazole-4-carboxamido]succinate = 5-amino-1-(5-phospho-beta-D-ribosyl)imidazole-4-carboxamide + fumarate [RHEA:23920]
  N(6)-(1,2-dicarboxyethyl)-AMP = fumarate + AMP [RHEA:16853]
